D-ribose degradation in Fukomys damarensis

Class: Carbohydrate metabolism. Proteins placed by automatic annotation (unreviewed entries).

Sub-pathway: D-ribose 5-phosphate from beta-D-ribopyranose
Step 2 of 2: ribokinase (EC 2.7.1.15). Genes: RBKS (H920_15228, A0A091CX97)
  D-ribose + ATP = D-ribose 5-phosphate + ADP + H(+) [RHEA:13697]
